A KEGG organism pathway
Organism: Spirosoma radiotolerans (Prokaryotes > Bacteria > Bacteroidota > Spirosoma)
Projected from a reference pathway through KEGG orthologs, so not all of it need apply to this organism.
Only part of this genome's gene assignments is listed here.

Reaction sequence 1 (genes listed for only part of it):
(1) D-Glyceraldehyde 3-phosphate + Pyruvate <=> 1-Deoxy-D-xylulose 5-phosphate. Pyruvate + D-Glyceraldehyde 3-phosphate <=> 1-Deoxy-D-xylulose 5-phosphate + CO2 (R05636, EC 2.2.1.7). Catalysed by 1-deoxy-D-xylulose-5-phosphate synthase: SD10_26795.
(2) 1-Deoxy-D-xylulose 5-phosphate => 2-C-Methyl-D-erythritol 4-phosphate. 2-C-Methyl-D-erythritol 4-phosphate + NADP+ <=> 1-Deoxy-D-xylulose 5-phosphate + NADPH + H+ (R05688, EC 1.1.1.267). Catalysed by 1-deoxy-D-xylulose-5-phosphate reductoisomerase: SD10_23320.
(3) 2-C-Methyl-D-erythritol 4-phosphate => 4-(Cytidine 5'-diphospho)-2-C-methyl-D-erythritol. 2-C-Methyl-D-erythritol 4-phosphate + CTP <=> 4-(Cytidine 5'-diphospho)-2-C-methyl-D-erythritol + Diphosphate (R05633, EC 2.7.7.60). Catalysed by 2-C-methyl-D-erythritol 4-phosphate cytidylyltransferase: SD10_07225.
(4) 4-(Cytidine 5'-diphospho)-2-C-methyl-D-erythritol => 2-Phospho-4-(cytidine 5'-diphospho)-2-C-methyl-D-erythritol. 4-(Cytidine 5'-diphospho)-2-C-methyl-D-erythritol + ATP <=> 2-Phospho-4-(cytidine 5'-diphospho)-2-C-methyl-D-erythritol + ADP (R05634, EC 2.7.1.148). Catalysed by 4-diphosphocytidyl-2-C-methyl-D-erythritol kinase: SD10_00470.
(5) 2-Phospho-4-(cytidine 5'-diphospho)-2-C-methyl-D-erythritol => 2-C-Methyl-D-erythritol 2,4-cyclodiphosphate. 2-Phospho-4-(cytidine 5'-diphospho)-2-C-methyl-D-erythritol <=> 2-C-Methyl-D-erythritol 2,4-cyclodiphosphate + CMP (R05637, EC 4.6.1.12). Catalysed by 2-C-methyl-D-erythritol 2,4-cyclodiphosphate synthase: SD10_03660.
(6) 2-C-Methyl-D-erythritol 2,4-cyclodiphosphate => 1-Hydroxy-2-methyl-2-butenyl 4-diphosphate. 2-C-Methyl-D-erythritol 2,4-cyclodiphosphate + 2 Reduced ferredoxin <=> 1-Hydroxy-2-methyl-2-butenyl 4-diphosphate + H2O + 2 Oxidized ferredoxin (R08689, EC 1.17.7.1). Catalysed by (E)-4-hydroxy-3-methylbut-2-enyl-diphosphate synthase: SD10_16335. Alternatively: 1-Hydroxy-2-methyl-2-butenyl 4-diphosphate + H2O + Oxidized flavodoxin <=> 2-C-Methyl-D-erythritol 2,4-cyclodiphosphate + Reduced flavodoxin (R10859, EC 1.17.7.3). Catalysed by (E)-4-hydroxy-3-methylbut-2-enyl-diphosphate synthase: SD10_16335.
(7) 1-Hydroxy-2-methyl-2-butenyl 4-diphosphate => Isopentenyl diphosphate. 1-Hydroxy-2-methyl-2-butenyl 4-diphosphate + 2 Reduced ferredoxin + 2 H+ <=> Isopentenyl diphosphate + 2 Oxidized ferredoxin + H2O (R05884, EC 1.17.7.4). Catalysed by 4-hydroxy-3-methylbut-2-en-1-yl diphosphate reductase: SD10_07870, SD10_25875.
(8) Isopentenyl diphosphate <=> Dimethylallyl diphosphate. Reaction R01123.

Reaction sequence 2:
(1) Dimethylallyl diphosphate + Isopentenyl diphosphate => Geranyl diphosphate. Dimethylallyl diphosphate + Isopentenyl diphosphate <=> Diphosphate + Geranyl diphosphate (R01658, EC 2.5.1.1). Catalysed by geranylgeranyl diphosphate synthase, type II: SD10_25450.
(2) Geranyl diphosphate + Isopentenyl diphosphate => trans,trans-Farnesyl diphosphate. Geranyl diphosphate + Isopentenyl diphosphate <=> Diphosphate + trans,trans-Farnesyl diphosphate (R02003, EC 2.5.1.10). Catalysed by geranylgeranyl diphosphate synthase, type II: SD10_25450.
(3) trans,trans-Farnesyl diphosphate + Isopentenyl diphosphate => Geranylgeranyl diphosphate. trans,trans-Farnesyl diphosphate + Isopentenyl diphosphate <=> Diphosphate + Geranylgeranyl diphosphate (R02061, EC 2.5.1.29). Catalysed by geranylgeranyl diphosphate synthase, type II: SD10_25450.

Further reactions:
- Acetyl-CoA <=> Acetoacetyl-CoA. 2 Acetyl-CoA <=> CoA + Acetoacetyl-CoA (R00238, EC 2.3.1.9). Catalysed by acetyl-CoA C-acetyltransferase: SD10_01235, SD10_16180.
- 1-Hydroxy-2-methyl-2-butenyl 4-diphosphate => Dimethylallyl diphosphate. Dimethylallyl diphosphate + 2 Oxidized ferredoxin + H2O <=> 1-Hydroxy-2-methyl-2-butenyl 4-diphosphate + 2 Reduced ferredoxin + 2 H+ (R08210, EC 1.17.7.4). Catalysed by 4-hydroxy-3-methylbut-2-en-1-yl diphosphate reductase: SD10_07870, SD10_25875.
- trans,trans-Farnesyl diphosphate => di-trans,poly-cis-Undecaprenyl diphosphate. trans,trans-Farnesyl diphosphate + 8 Isopentenyl diphosphate <=> di-trans,poly-cis-Undecaprenyl diphosphate + 8 Diphosphate (R06447, EC 2.5.1.31). Catalysed by undecaprenyl diphosphate synthase: SD10_23980.
- trans,trans-Farnesyl diphosphate => all-trans-Octaprenyl diphosphate. trans,trans-Farnesyl diphosphate + 5 Isopentenyl diphosphate <=> all-trans-Octaprenyl diphosphate + 5 Diphosphate (R09248, EC 2.5.1.90). Catalysed by octaprenyl-diphosphate synthase: SD10_16955.

This pathway is Terpenoid backbone biosynthesis - Spirosoma radiotolerans.
KEGG pathway srd00900
Class: Metabolism > Metabolism of terpenoids and polyketides

Terpenoids, also known as isoprenoids, are a large class of natural products consisting of isoprene (C5) units. There are two biosynthetic pathways, the mevalonate pathway and the non-mevalonate pathway or the MEP/DOXP pathway, for the terpenoid building blocks: isopentenyl diphosphate (IPP) and dimethylallyl diphosphate (DMAPP). The action of prenyltransferases then generates higher-order building blocks: geranyl diphosphate (GPP), farsenyl diphosphate (FPP), and geranylgeranyl diphosphate (GGPP), which are the precursors of monoterpenoids (C10), sesquiterpenoids (C15), and diterpenoids (C20), respectively. Condensation of these building blocks gives rise to the precursors of sterols (C30) and carotenoids (C40). The MEP/DOXP pathway is absent in higher animals and fungi, but in green plants the MEP/DOXP and mevalonate pathways co-exist in separate cellular compartments. The MEP/DOXP pathway, operating in the plastids, is responsible for the formation of essential oil monoterpenes and linalyl acetate, some sesquiterpenes, diterpenes, and carotenoids and phytol. The mevalonate pathway, operating in the cytosol, gives rise to triterpenes, sterols, and most sesquiterpenes.
